7,8-dihydroneopterin triphosphate biosynthesis in Kordia algicida OT-1

Class: Cofactor biosynthesis. Proteins placed by automatic annotation (unreviewed entries).

Sub-pathway: 7,8-dihydroneopterin triphosphate from GTP
Step 1 of 1: GTP cyclohydrolase I (EC 3.5.4.16). Genes: folE (KAOT1_14627, A9DL25), folE (KAOT1_07708, A9DXR7), KAOT1_10646 (A9E2D2), folE (KAOT1_09196, A9E3M2)
  GTP + H2O = 7,8-dihydroneopterin 3'-triphosphate + formate + H(+) [RHEA:17473]
